MapMan bin: Cell cycle organisation > cell cycle control > cyclin-dependent regulation > cyclin-dependent protein kinase complex > catalytic component CDKD
Species: Marchantia polymorpha
Database: MapMan bin assignment (PLAZA 5.0)
Identifier: 13.1.1.2.4
Parent bin: Cell cycle organisation > cell cycle control > cyclin-dependent regulation > cyclin-dependent protein kinase complex

Genes assigned to this bin (1):
- Mapoly0063s0076
